Organism: Propionicimonas paludicola. Proteins placed by automatic annotation (unreviewed entries).

Sub-pathway: 5-aminolevulinate from L-glutamyl-tRNA(Glu)
Step 1 of 2: glutamyl-tRNA reductase (EC 1.2.1.70). Genes: hemA (ATK74_2480, A0A2A9CTY3)
  (S)-4-amino-5-oxopentanoate + tRNA(Glu) + NADP(+) = L-glutamyl-tRNA(Glu) + NADPH + H(+) [RHEA:12344]
Step 2 of 2: glutamate-1-semialdehyde 2,1-aminomutase (EC 5.4.3.8). Genes: hemL (ATK74_2493, A0A2A9CV42)
  (S)-4-amino-5-oxopentanoate = 5-aminolevulinate [RHEA:14265]

Sub-pathway: coproporphyrinogen-III from 5-aminolevulinate
Step 1 of 4: porphobilinogen synthase (EC 4.2.1.24). Genes: ATK74_2492 (A0A2A9CU14)
  2 5-aminolevulinate = porphobilinogen + 2 H2O + H(+) [RHEA:24064]
Step 4 of 4: uroporphyrinogen decarboxylase (EC 4.1.1.37). Genes: hemE (ATK74_2481, A0A2A9CU01)
  uroporphyrinogen III + 4 H(+) = coproporphyrinogen III + 4 CO2 [RHEA:19865]

Pathway: protoporphyrin-IX biosynthesis (porphyrin-containing compound metabolism) in Propionicimonas paludicola.
